CTP biosynthesis via salvage pathway in Actinobacillus lignieresii

Class: Pyrimidine metabolism. Proteins placed by automatic annotation (unreviewed entries).

Sub-pathway: CTP from cytidine
Step 1 of 3: uridine/cytidine kinase (EC 2.7.1.48). Genes: udk (NCTC4191_00466, A0A380TU79)
  uridine + ATP = UMP + ADP + H(+) [RHEA:16825]
  cytidine + ATP = CMP + ADP + H(+) [RHEA:24674]
